CTP biosynthesis via de novo pathway in Massilia eurypsychrophila

Class: Pyrimidine metabolism. Proteins placed by automatic annotation (unreviewed entries).

Sub-pathway: UDP from UMP (UMPK route)
Step 1 of 1: UMP kinase (EC 2.7.4.22). Genes: pyrH (CR105_07390, A0A2G8TIL0)
  UMP + ATP = UDP + ADP [RHEA:24400]

Sub-pathway: CTP from UDP
Step 2 of 2: CTP synthase (glutamine hydrolyzing) (EC 6.3.4.2). Genes: pyrG (CR105_17760, A0A2G8TC22)
  UTP + L-glutamine + ATP + H2O = CTP + L-glutamate + ADP + phosphate + 2 H(+) [RHEA:26426]
  UTP + NH4(+) + ATP = CTP + ADP + phosphate + 2 H(+) [RHEA:16597]
  L-glutamine + H2O = L-glutamate + NH4(+) [RHEA:15889]
